A KEGG organism pathway
Organism: Microbacterium foliorum (Prokaryotes > Bacteria > Actinomycetota > Microbacterium)
Projected from a reference pathway through KEGG orthologs, so not all of it need apply to this organism.

[Reaction sequence 1 (genes listed for only part of it)]
Step 1: Phosphoenolpyruvate + D-Erythrose 4-phosphate => 2-Dehydro-3-deoxy-D-arabino-heptonate 7-phosphate. Phosphoenolpyruvate + D-Erythrose 4-phosphate + H2O <=> 2-Dehydro-3-deoxy-D-arabino-heptonate 7-phosphate + Orthophosphate (R01826, EC 2.5.1.54). Catalysed by 3-deoxy-7-phosphoheptulonate synthase: DXT68_10585.
Step 2: 2-Dehydro-3-deoxy-D-arabino-heptonate 7-phosphate => 3-Dehydroquinate. 2-Dehydro-3-deoxy-D-arabino-heptonate 7-phosphate <=> 3-Dehydroquinate + Orthophosphate (R03083, EC 4.2.3.4). Catalysed by 3-dehydroquinate synthase: DXT68_08475.
Step 3: 3-Dehydroquinate <=> 3-Dehydroshikimate. 3-Dehydroquinate <=> 3-Dehydroshikimate + H2O (R03084, EC 4.2.1.10). Catalysed by 3-dehydroquinate dehydratase II: aroQ (DXT68_08470).
Step 4: 3-Dehydroshikimate <=> Shikimate. Reaction R02413. No gene is listed for this step.
Step 5: Shikimate => Shikimate 3-phosphate. ATP + Shikimate <=> ADP + Shikimate 3-phosphate (R02412, EC 2.7.1.71). Catalysed by shikimate kinase: DXT68_08480.
Step 6: Shikimate 3-phosphate <=> 5-O-(1-Carboxyvinyl)-3-phosphoshikimate. Phosphoenolpyruvate + Shikimate 3-phosphate <=> Orthophosphate + 5-O-(1-Carboxyvinyl)-3-phosphoshikimate (R03460, EC 2.5.1.19). Catalysed by 3-phosphoshikimate 1-carboxyvinyltransferase: aroA (DXT68_06280).
Step 7: 5-O-(1-Carboxyvinyl)-3-phosphoshikimate => Chorismate. 5-O-(1-Carboxyvinyl)-3-phosphoshikimate <=> Chorismate + Orthophosphate (R01714, EC 4.2.3.5). Catalysed by chorismate synthase: DXT68_08485.

[Reaction sequence 2 (genes listed for only part of it)]
Step 1: Chorismate => Anthranilate. Reaction R00985 or R00986. No gene is listed for this step.
Step 2: Anthranilate <=> N-(5-Phospho-D-ribosyl)anthranilate. N-(5-Phospho-D-ribosyl)anthranilate + Diphosphate <=> Anthranilate + 5-Phospho-alpha-D-ribose 1-diphosphate (R01073, EC 2.4.2.18). Catalysed by anthranilate phosphoribosyltransferase: trpD (DXT68_10375).
Step 3: N-(5-Phospho-D-ribosyl)anthranilate <=> 1-(2-Carboxyphenylamino)-1-deoxy-D-ribulose 5-phosphate (R03509, EC 5.3.1.24). Catalysed by phosphoribosyl isomerase A: DXT68_11095.
Step 4: 1-(2-Carboxyphenylamino)-1-deoxy-D-ribulose 5-phosphate <=> Indoleglycerol phosphate. 1-(2-Carboxyphenylamino)-1-deoxy-D-ribulose 5-phosphate <=> Indoleglycerol phosphate + CO2 + H2O (R03508, EC 4.1.1.48). Catalysed by indole-3-glycerol phosphate synthase: DXT68_08340.
Step 5: Indoleglycerol phosphate <=> L-Tryptophan. L-Serine + Indoleglycerol phosphate <=> L-Tryptophan + D-Glyceraldehyde 3-phosphate + H2O (R02722, EC 4.2.1.20). Catalysed by tryptophan synthase alpha chain: DXT68_08330; tryptophan synthase beta chain: trpB (DXT68_08335).

[Reaction sequence 3]
Step 1: Chorismate <=> Prephenate (R01715, EC 5.4.99.5). Catalysed by chorismate mutase: DXT68_00675.
Step 2: Prephenate => Phenylpyruvate. Prephenate <=> Phenylpyruvate + H2O + CO2 (R01373, EC 4.2.1.51). Catalysed by prephenate dehydratase: DXT68_14485.
Step 3: Phenylpyruvate <=> L-Phenylalanine. L-Phenylalanine + 2-Oxoglutarate <=> Phenylpyruvate + L-Glutamate (R00694, EC 2.6.1.1, 2.6.1.9). Catalysed by aspartate aminotransferase: DXT68_13050; histidinol-phosphate aminotransferase: DXT68_16175, DXT68_11115.

[Reaction sequence 4]
Step 1: Chorismate <=> Prephenate. Reaction R01715 (DXT68_00675), as in step 1 of reaction sequence 3.
Step 2: Prephenate <=> 3-(4-Hydroxyphenyl)pyruvate. Prephenate + NAD+ <=> 3-(4-Hydroxyphenyl)pyruvate + CO2 + NADH + H+ (R01728, EC 1.3.1.12). Catalysed by prephenate dehydrogenase: DXT68_10840.
Step 3: 3-(4-Hydroxyphenyl)pyruvate <=> L-Tyrosine. L-Tyrosine + 2-Oxoglutarate <=> 3-(4-Hydroxyphenyl)pyruvate + L-Glutamate (R00734, EC 2.6.1.1, 2.6.1.9). Catalysed by aspartate aminotransferase: DXT68_13050; histidinol-phosphate aminotransferase: DXT68_16175, DXT68_11115.

[Further reactions]
- L-Arogenate => L-Phenylalanine. L-Arogenate <=> L-Phenylalanine + H2O + CO2 (R00691, EC 4.2.1.51). Catalysed by prephenate dehydratase: DXT68_14485.
- Indoleglycerol phosphate <=> Indole. Indoleglycerol phosphate <=> Indole + D-Glyceraldehyde 3-phosphate (R02340, EC 4.2.1.20). Catalysed by tryptophan synthase alpha chain: DXT68_08330; tryptophan synthase beta chain: trpB.
- Indole => L-Tryptophan. L-Serine + Indole <=> L-Tryptophan + H2O (R00674, EC 4.2.1.20). Catalysed by tryptophan synthase alpha chain: DXT68_08330; tryptophan synthase beta chain: trpB.

The pathway described above: Phenylalanine, tyrosine and tryptophan biosynthesis - Microbacterium foliorum
KEGG pathway mfol00400
Class: Metabolism > Amino acid metabolism

[Modules complete in this genome]
- Shikimate pathway, phosphoenolpyruvate + erythrose-4P => chorismate (M00022)
